DNA replication - Streptococcus toyakuensis
KEGG pathway stoy03030
Organism: Streptococcus toyakuensis (Prokaryotes > Bacteria > Bacilli > Streptococcus)
Projected from a reference pathway through KEGG orthologs, so not all of it need apply to this organism.
Class: Genetic Information Processing > Replication and repair

A complex network of interacting proteins and enzymes is required for DNA replication. Generally, DNA replication follows a multistep enzymatic pathway. At the DNA replication fork, a DNA helicase (DnaB or MCM complex) precedes the DNA synthetic machinery and unwinds the duplex parental DNA in cooperation with the SSB or RPA. On the leading strand, replication occurs continuously in a 5 to 3 direction, whereas on the lagging strand, DNA replication occurs discontinuously by synthesis and joining of short Okazaki fragments. In prokaryotes, the leading strand replication apparatus consists of a DNA polymerase (pol III core), a sliding clamp (beta), and a clamp loader (gamma delta complex). The DNA primase (DnaG) is needed to form RNA primers. Normally, during replication of the lagging-strand DNA template, an RNA primer is removed either by an RNase H or by the 5 to 3 exonuclease activity of DNA pol I, and the DNA ligase joins the Okazaki fragments. In eukaryotes, three DNA polymerases (alpha, delta, and epsilon) have been identified. DNA primase forms a permanent complex with DNA polymerase alpha. PCNA and RFC function as a clamp and a clamp loader. FEN 1 and RNase H1 remove the RNA from the Okazaki fragments and DNA ligase I joins the DNA.

## Genes
* ligA (STYK_11570): DNA ligase (NAD+) [K01972; EC 6.5.1.2]
* dnaB (STYK_19310): replicative DNA helicase [K02314; EC 5.6.2.3]
* dnaG (STYK_08950): DNA primase [K02316; EC 2.7.7.101]
* polI (STYK_00310): DNA polymerase I [K02335; EC 2.7.7.7]
* dnaE (STYK_09070): DNA polymerase III subunit alpha [K02337; EC 2.7.7.7]
* dnaN (STYK_00020): DNA polymerase III subunit beta [K02338; EC 2.7.7.7]
* holA (STYK_07240): DNA polymerase III subunit delta [K02340; EC 2.7.7.7]
* holB (STYK_08510): DNA polymerase III subunit delta' [K02341; EC 2.7.7.7]
* dnaQ (STYK_12780): DNA polymerase III subunit epsilon [K02342; EC 2.7.7.7]
* dnaX (STYK_08240): DNA polymerase III subunit gamma/tau [K02343; EC 2.7.7.7]
* ssbB (STYK_03840): single-strand DNA-binding protein [K03111]
* ssbA (STYK_14640): single-strand DNA-binding protein [K03111]
* rnhB (STYK_09750): ribonuclease HII [K03470; EC 3.1.26.4]
* polC (STYK_02230): DNA polymerase III subunit alpha, Gram-positive type [K03763; EC 2.7.7.7]
